Organism: Paenibacillus agri. Proteins placed by automatic annotation (unreviewed entries).

Sub-pathway: malonyl-CoA from acetyl-CoA
Step 1 of 1: biotin carboxylase (EC 6.3.4.14). Genes: accC (HPT30_19815, A0A850EQ32)
  N(6)-biotinyl-L-lysyl-[protein] + hydrogencarbonate + ATP = N(6)-carboxybiotinyl-L-lysyl-[protein] + ADP + phosphate + H(+) [RHEA:13501]
Step 1 of 1: acetyl-CoA carboxytransferase (EC 2.1.3.15). Genes: accD (HPT30_26395, A0A850EVG7), accA (HPT30_26400, A0A850F1G5)
  N(6)-carboxybiotinyl-L-lysyl-[protein] + acetyl-CoA = N(6)-biotinyl-L-lysyl-[protein] + malonyl-CoA [RHEA:54728]

Pathway: malonyl-CoA biosynthesis (lipid metabolism) in Paenibacillus agri.
